Organism: Enterococcus columbae DSM 7374 = ATCC 51263. Proteins placed by automatic annotation (unreviewed entries).

Sub-pathway: spermidine from putrescine
Step 1 of 1: spermidine synthase (EC 2.5.1.16). Genes: speE (I568_01238, S0KMC2)
  S-adenosyl 3-(methylsulfanyl)propylamine + putrescine = S-methyl-5'-thioadenosine + spermidine + H(+) [RHEA:12721]

Pathway: spermidine biosynthesis (amine and polyamine biosynthesis) in Enterococcus columbae DSM 7374 = ATCC 51263.
